Lipoprotein biosynthesis (N-acyl transfer) in Streptomyces cyaneochromogenes

Class: Protein modification. Proteins placed by automatic annotation (unreviewed entries).

Member: apolipoprotein N-acyltransferase (EC 2.3.1.269). Genes: lnt (EJ357_41995, A0A3Q9EZG3), lnt (EJ357_07310, A0A3S9M2I8)
  N-terminal S-1,2-diacyl-sn-glyceryl-L-cysteinyl-[lipoprotein] + a glycerophospholipid = N-acyl-S-1,2-diacyl-sn-glyceryl-L-cysteinyl-[lipoprotein] + a 2-acyl-sn-glycero-3-phospholipid + H(+) [RHEA:48228]
